Protein biosynthesis > ribosome biogenesis > large ribosomal subunit (LSU) > LSU proteome > component RPL4
Lonicera japonica, MapMan bin assignment (PLAZA 5.0)

Identifier: 17.1.2.1.2
Parent bin: Protein biosynthesis > ribosome biogenesis > large ribosomal subunit (LSU) > LSU proteome

Genes assigned to this bin (1):
- Lj3C978T10
